EMBL GEMs Coxiella burnetii RSA 493: genome-scale metabolic model of Coxiella burnetii RSA 493
Built automatically with CarveMe from the RefSeq genome (Machado et al. 2018, PMID 30192979).

The model has 1188 reactions, 931 metabolites and 419 genes. Metabolites by compartment: cytosol 673, periplasm 154, extracellular space 104.
The model file names no subsystems; reactions are grouped by the subsystem or pathway that their identifiers have in BiGG, VMH, KEGG or MetaCyc, so a group may be only a fragment of its pathway.

Subsystems (reactions, genes):
- Glycerophospholipid metabolism: 130, 14
- Cofactor and Prosthetic Group Biosynthesis: 110, 82
- Exchange and demand reactions: 105, 0
- Cell Envelope Biosynthesis: 98, 34
- Transport, Inner Membrane: 86, 12
- Nucleotide Salvage Pathway: 68, 27
- Membrane Lipid Metabolism: 53, 18
- Transport, Outer Membrane Porin: 43, 1
- Transport: 37, 14
- Lipopolysaccharide Biosynthesis / Recycling: 33, 22
- Alternate Carbon Metabolism: 31, 23
- Murein Recycling: 28, 14
- Transport, extracellular: 26, 17
- Purine and Pyrimidine Biosynthesis: 23, 18
- Inorganic Ion Transport and Metabolism: 21, 8
- Tyrosine, Tryptophan, and Phenylalanine Metabolism: 19, 14
- Transport, Outer Membrane: 18, 6
- Methionine Metabolism: 16, 8
- Oxidative Phosphorylation: 14, 21
- Arginine and proline metabolism: 12, 10
- Citric Acid Cycle: 12, 14
- Murein Biosynthesis: 12, 6
- Glycolysis / Gluconeogenesis: 11, 14
- Reactions with no subsystem: 11, 6
- PHAs Metabolism: 10, 1
- Threonine and Lysine Metabolism: 9, 9
- Glycine and Serine Metabolism: 9, 8
- Pentose phosphate pathway: 9, 7
- Cysteine Metabolism: 8, 11
- Valine, leucine, and isoleucine metabolism: 6, 3
- Lysine metabolism: 6, 2
- Sterol Biosynthesis: 6, 3
- Folate Metabolism: 6, 4
- Fatty acid activation: 5, 1
- NAD Metabolism: 5, 3
- Alanine and Aspartate Metabolism: 4, 5
- Glycine, serine, alanine, and threonine metabolism: 4, 2
- Anaplerotic Reactions: 4, 4
- Pyruvate metabolism: 3, 2
- Nucleotides: 3, 2
- Galactose metabolism: 3, 0
- Glutamate metabolism: 3, 3
- Fatty Acid Degradation: 2, 2
- Propanoate metabolism: 2, 2
- TCA cycle: 2, 1
- Amino Acid Metabolism: 2, 2
- Aromatic Compound degradation: 2, 0
- Fatty Acid Metabolism: 2, 1
- Riboflavin metabolism: 2, 2
- Valine, leucine and isoleucine degradation: 2, 0
- Energy Metabolism: 2, 1
- Central Metabolism: 2, 2
- Putative Transporters: 2, 2
- Methylglyoxal Metabolism: 2, 3
- Vitamins and Cofactor Biosynthesis: 2, 1
- Carbohydrates and related molecules: 2, 1
- Biomass and maintenance functions: 2, 2
- Gluconeogenesis: 2, 1
- Aromatic Compounds Degradation, B Ketoadipate pathway: 1, 0
- Benzoate degradation: 1, 1
- Aminosugars metabolism: 1, 0
- Nucleotides and nucleic acids: 1, 0
- Coenzymes and prosthetic groups: 1, 1
- IMP Biosynthesis: 1, 1
- Stickland Reaction: 1, 1
- Alternate Carbon and Nitrogen source, Amines and Polyamines Metabolism: 1, 1
- Pyrimidine metabolism: 1, 1
- Secondary transporters: 1, 0
- Glyoxylate Metabolism: 1, 0
- Glyoxylate and dicarboxylate metabolism: 1, 0
- Nitrogen metabolism: 1, 1
- Calvin cycle/Pentose phosphate pathway: 1, 0
- Glutathione metabolism: 1, 0
- Butanoate metabolism: 1, 1
- Terpenoid backbone biosynthesis: 1, 1
- ICIT transport: 1, 0
- Channel-type facilitator: 1, 6
- Fructose and mannose metabolism: 1, 1
- Nucleotide Metabolism: 1, 1
- Inositol phosphate metabolism: 1, 0
- 1 2 Propanediol Catabolism: 1, 1
- Inositol Metabolism: 1, 1
- Nicotinate and nicotinamide metabolism: 1, 1
- Other: 1, 0
- Nitrite metabolism: 1, 1
- Folate biosynthesis: 1, 1
- Histidine metabolism: 1, 1
- Vitamin B6 metabolism: 1, 2
- Pyridoxine Metabolism: 1, 1
- Cofactor Metabolism: 1, 1
- Alanine, aspartate and glutamate metabolism: 1, 0
- Cofactor and Prosthetic Group Metabolism: 1, 3
- Starch and sucrose metabolism: 1, 1
- Aminosugar metabolism: 1, 1

Biomass reaction Biomass reaction: 0.000215957 10-Formyltetrahydrofolate + 0.497466 L-Alanine + 0.000215957 S-Adenosyl-L-methionine + 0.286451 L-Arginine + 0.233442 L-Asparagine + 0.233442 L-Aspartate + 52.4155 ATP + 0.00504062 Calcium + 0.00504062 Chloride + 0.000557809 Coenzyme A + 9.68419e-05 Co2+ + 0.129292 CTP + 0.000686609 Cu2+ + 0.0886878 L-Cysteine + 0.0253397 DATP + 0.0261638 DCTP + 0.0261638 DGTP + 0.0253397 DTTP + 0.000215957 Flavin adenine dinucleotide oxidized + 0.00650293 Fe2+ + 0.00756142 Fe3+ + 0.254849 L-Glutamine + 0.254849 L-Glutamate + 0.59329 Glycine + 0.208303 GTP + 47.0666 H2O + 0.0917461 L-Histidine + 0.281354 L-Isoleucine + 0.189029 Potassium + 0.436303 L-Leucine + 0.332324 L-Lysine + 0.148832 L-Methionine + 0.00840103 Magnesium + 0.000215957 5,10-Methylenetetrahydrofolate + 0.000669178 Mn2+ + 9.68419e-05 Menaquinol 8 + 0.00177318 Nicotinamide adenine dinucleotide + 0.000432883 Nicotinamide adenine dinucleotide phosphate + 0.179414 L-Phenylalanine + 0.214074 L-Proline + 0.000215957 Pyridoxal 5'-phosphate + 0.000215957 Riboflavin + 0.208977 L-Serine + 0.004201 Sulfate + 0.000215957 5,6,7,8-Tetrahydrofolate + 0.000215957 Thiamine diphosphate + 0.245675 L-Threonine + 0.0550478 L-Tryptophan + 0.133541 L-Tyrosine + 0.0968419 Undecaprenyl-diphospho-N-acetylmuramoyl-(N-acetylglucosamine)-L-ala-D-glu-meso-2,6-diaminopimeloyl-D-ala-D-ala + 0.139553 UTP + 0.409798 L-Valine + 0.000330231 Zinc => 52.2462 ADP + 52.2462 H+ + 52.242 Phosphate + 0.749462 Diphosphate